Organism: Populus alba x Populus glandulosa

Ligands in cell-cell communication lists:
- Pag.A01G003762.1.v3.1: listed by PlantPhoneDB; from orthologs
- Pag.B01G003457.2.v3.1: listed by PlantPhoneDB; from orthologs
- Pag.B01G003457.3.v3.1: listed by PlantPhoneDB; from orthologs
- Pag.B01G003457.4.v3.1: listed by PlantPhoneDB; from orthologs

Receptor: Pag.B10G002144.3.v3.1